23S rRNA modification in Denitratisoma oestradiolicum DSM 16959

Genome GCF_902813185.1 (Betaproteobacteria); 9 of 12 orthologous groups present.

- RlmE, 23S rRNA U2552 (ribose-2'-O)-methylase RlmE/FtsJ (COG0293; EC 2.1.1.166): DENOEST_RS11060 (WP_145771342.1, 199 aa)
- RlmH, 23S rRNA pseudoU1915 N3-methylase RlmH (COG1576; EC 2.1.1.177): DENOEST_RS15210 (WP_145771851.1, 156 aa)
- RlmJ, 23S rRNA A2030 N6-methylase RlmJ (COG2961; EC 2.1.1.266): DENOEST_RS07965 (WP_145768886.1, 296 aa)
- RlmK, 23S rRNA G2069 N7-methylase RlmK or C1962 C5-methylase RlmI (COG1092; EC 2.1.1.264): DENOEST_RS11610 (WP_145771221.1, 403 aa), DENOEST_RS14500 (WP_145770759.1, 341 aa)
- RlmL, 23S rRNA G2445 N2-methylase RlmL (COG0116; EC 2.1.1.173): DENOEST_RS01615 (WP_197970480.1, 397 aa)
- RlmN, 23S rRNA A2503 and tRNA A37 adenine C2-methylase RlmN (COG0820; EC 2.1.1.192): DENOEST_RS11660 (WP_145771230.1, 335 aa), DENOEST_RS13195 (WP_145772159.1, 385 aa)
- RlhA, 23S rRNA C2501 and tRNA U34 5'-hydroxylation protein RlhA/YrrN/YrrO (COG0826): DENOEST_RS00785 (WP_145770172.1, 337 aa), DENOEST_RS00790 (WP_145770171.1, 298 aa), DENOEST_RS05190 (WP_145771906.1, 622 aa), DENOEST_RS13320 (WP_145771080.1, 467 aa)
- RluA, 23S rRNA- or tRNA-specific pseudouridine synthase RluA (COG0564; EC 5.4.99.28;EC 5.4.99.29): DENOEST_RS07805 (WP_232096570.1, 322 aa), DENOEST_RS08300 (WP_145768940.1, 271 aa), DENOEST_RS10555 (WP_145770931.1, 327 aa)
- YhaM, 23S rRNA maturation 3'-5' exoribonuclease YhaM (COG3481): DENOEST_RS12690 (WP_170228322.1, 319 aa)
Not found in this genome: RlmF (COG3129), RlmM (COG2933), MrnC (COG1939)
